A KEGG organism pathway
Organism: Enterococcus faecium Aus0085 (Prokaryotes > Bacteria > Bacilli > Enterococcus)
The steps and any description are KEGG's general ones. This genome's genes are matched to them by orthology.

Reaction sequence 1
(1) D-Fructose 6-phosphate => D-Glucosamine 6-phosphate. L-Glutamine + D-Fructose 6-phosphate <=> L-Glutamate + D-Glucosamine 6-phosphate (R00768, EC 2.6.1.16). Catalysed by glutamine---fructose-6-phosphate transaminase (isomerizing): EFAU085_01693.
(2) D-Glucosamine 6-phosphate <=> alpha-D-Glucosamine 1-phosphate. alpha-D-Glucosamine 1-phosphate <=> D-Glucosamine 6-phosphate (R02060, EC 5.4.2.10). Catalysed by phosphoglucosamine mutase: glmM (EFAU085_01694).
(3) alpha-D-Glucosamine 1-phosphate => N-Acetyl-alpha-D-glucosamine 1-phosphate. Acetyl-CoA + alpha-D-Glucosamine 1-phosphate <=> CoA + N-Acetyl-alpha-D-glucosamine 1-phosphate (R05332, EC 2.3.1.157). Catalysed by bifunctional UDP-N-acetylglucosamine pyrophosphorylase / glucosamine-1-phosphate N-acetyltransferase: glmU (EFAU085_02718).
(4) N-Acetyl-alpha-D-glucosamine 1-phosphate => UDP-N-acetyl-alpha-D-glucosamine. UTP + N-Acetyl-alpha-D-glucosamine 1-phosphate <=> Diphosphate + UDP-N-acetyl-alpha-D-glucosamine (R00416, EC 2.7.7.23). Catalysed by bifunctional UDP-N-acetylglucosamine pyrophosphorylase / glucosamine-1-phosphate N-acetyltransferase: glmU.
(5) UDP-N-acetyl-alpha-D-glucosamine => UDP-N-acetyl-3-(1-carboxyvinyl)-D-glucosamine. Phosphoenolpyruvate + UDP-N-acetyl-alpha-D-glucosamine <=> UDP-N-acetyl-3-(1-carboxyvinyl)-D-glucosamine + Orthophosphate (R00660, EC 2.5.1.7). Catalysed by UDP-N-acetylglucosamine 1-carboxyvinyltransferase: murA1 (EFAU085_00644), murA2 (EFAU085_02079).
(6) UDP-N-acetyl-3-(1-carboxyvinyl)-D-glucosamine => UDP-N-acetylmuramate. UDP-N-acetylmuramate + NAD+ <=> UDP-N-acetyl-3-(1-carboxyvinyl)-D-glucosamine + NADH + H+ (R03191, EC 1.3.1.98). Catalysed by UDP-N-acetylmuramate dehydrogenase: murB (EFAU085_00606). Alternatively: UDP-N-acetylmuramate + NADP+ <=> UDP-N-acetyl-3-(1-carboxyvinyl)-D-glucosamine + NADPH + H+ (R03192, EC 1.3.1.98). Catalysed by UDP-N-acetylmuramate dehydrogenase: murB.

Reaction sequence 2
(1) alpha-D-Glucose => alpha-D-Glucose 6-phosphate. ATP + alpha-D-Glucose <=> ADP + alpha-D-Glucose 6-phosphate (R01786, EC 2.7.1.2). Catalysed by glucokinase: EFAU085_01775.
(2) alpha-D-Glucose 6-phosphate <=> D-Glucose 1-phosphate. D-Glucose 1-phosphate <=> alpha-D-Glucose 6-phosphate (R00959, EC 5.4.2.2). Catalysed by phosphoglucomutase: EFAU085_01969, EFAU085_02019.
(3) D-Glucose 1-phosphate <=> UDP-glucose. UTP + D-Glucose 1-phosphate <=> Diphosphate + UDP-glucose (R00289, EC 2.7.7.9). Catalysed by UTP--glucose-1-phosphate uridylyltransferase: EFAU085_02044, EFAU085_02311.

Reaction sequence 3
(1) alpha-D-Galactose => alpha-D-Galactose 1-phosphate. ATP + alpha-D-Galactose <=> ADP + alpha-D-Galactose 1-phosphate (R01092, EC 2.7.1.6). Catalysed by galactokinase: EFAU085_00421.
(2) alpha-D-Galactose 1-phosphate <=> UDP-alpha-D-galactose. UDP-glucose + alpha-D-Galactose 1-phosphate <=> D-Glucose 1-phosphate + UDP-alpha-D-galactose (R00955, EC 2.7.7.12). Catalysed by UDPglucose--hexose-1-phosphate uridylyltransferase: EFAU085_01769.

Reaction sequence 4 (genes listed for only part of it)
(1) D-Fructose 6-phosphate <=> D-Mannose 6-phosphate. D-Mannose 6-phosphate <=> D-Fructose 6-phosphate (R00772, EC 5.3.1.8). Catalysed by mannose-6-phosphate isomerase: EFAU085_01970, EFAU085_02388.
(2) D-Mannose 6-phosphate <=> D-Mannose 1-phosphate. Reaction R01818. No gene is listed for this step.
(3) D-Mannose 1-phosphate <=> GDP-mannose. GTP + D-Mannose 1-phosphate <=> Diphosphate + GDP-mannose (R00885, EC 2.7.7.13). Catalysed by mannose-1-phosphate guanylyltransferase: EFAU085_01971.

Further reactions
- UDP-glucose => UDP-glucuronate. UDP-glucose + H2O + 2 NAD+ <=> UDP-glucuronate + 2 NADH + 2 H+ (R00286, EC 1.1.1.22). Catalysed by UDPglucose 6-dehydrogenase: EFAU085_01997.
- UDP-glucose <=> UDP-alpha-D-galactose (R00291, EC 5.1.3.2). Catalysed by UDP-glucose 4-epimerase: EFAU085_00967, EFAU085_01770.
- D-Glucosamine 6-phosphate => D-Fructose 6-phosphate. D-Glucosamine 6-phosphate + H2O <=> D-Fructose 6-phosphate + Ammonia (R00765, EC 3.5.99.6). Catalysed by glucosamine-6-phosphate deaminase: EFAU085_02525.
- N-Acetyl-D-mannosamine 6-phosphate <=> N-Acetyl-D-glucosamine 6-phosphate. N-Acetyl-D-glucosamine 6-phosphate <=> N-Acetyl-D-mannosamine 6-phosphate (R02087, EC 5.1.3.9). Catalysed by N-acylglucosamine-6-phosphate 2-epimerase: EFAU085_01485.
- N-Acetyl-D-glucosamine 6-phosphate => D-Glucosamine 6-phosphate. N-Acetyl-D-glucosamine 6-phosphate + H2O <=> D-Glucosamine 6-phosphate + Acetate (R02059, EC 3.5.1.25). Catalysed by N-acetylglucosamine-6-phosphate deacetylase: EFAU085_01207.
- N-Acetyl-D-glucosamine => N-Acetyl-D-glucosamine 6-phosphate. Protein N(pi)-phospho-L-histidine + N-Acetyl-D-glucosamine <=> Protein histidine + N-Acetyl-D-glucosamine 6-phosphate (R05199, EC 2.7.1.193). Catalysed by sugar PTS system EIIA component: EFAU085_01059, EFAU085_01863; N-acetylglucosamine PTS system EIICBA or EIICB component: EFAU085_01057, EFAU085_02762.
- Chitobiose => N-Acetyl-D-glucosamine. Chitobiose + H2O <=> 2 N-Acetyl-D-glucosamine (R00022, EC 3.2.1.52). Catalysed by beta-N-acetylhexosaminidase: EFAU085_01573.
- N-Acetylmuramic acid 6-phosphate <=> N-Acetyl-D-glucosamine 6-phosphate. (R)-Lactate + N-Acetyl-D-glucosamine 6-phosphate <=> N-Acetylmuramic acid 6-phosphate + H2O (R08555, EC 4.2.1.126). Catalysed by N-acetylmuramic acid 6-phosphate etherase: murQ (EFAU085_00581).
- N-Acetylmuramate => N-Acetylmuramic acid 6-phosphate. N-Acetylmuramate + Protein N(pi)-phospho-L-histidine <=> N-Acetylmuramic acid 6-phosphate + Protein histidine (R08559, EC 2.7.1.192). Catalysed by sugar PTS system EIIA component: EFAU085_01059, EFAU085_01863.
- alpha-D-Glucose 6-phosphate <=> beta-D-Fructose 6-phosphate (R02740, EC 5.3.1.9). Catalysed by glucose-6-phosphate isomerase: pgi (EFAU085_01806).
- alpha-D-Glucose 6-phosphate <=> D-Fructose 6-phosphate (R13199, EC 5.3.1.9). Catalysed by glucose-6-phosphate isomerase: pgi.
- D-Glucose 1-phosphate => dTDP-glucose. dTTP + D-Glucose 1-phosphate <=> Diphosphate + dTDP-glucose (R02328, EC 2.7.7.24). Catalysed by glucose-1-phosphate thymidylyltransferase: rmlA (EFAU085_00934).
- 1,4-beta-D-Xylan => D-Xylose. D-Xylose + 1,4-beta-D-Xylan <=> 1,4-beta-D-Xylan + H2O (R01433, EC 3.2.1.37). Catalysed by xylan 1,4-beta-xylosidase: EFAU085_02615.
- Arabinan => L-Arabinose. Arabinan + H2O <=> Arabinan + L-Arabinose (R01762, EC 3.2.1.55). Catalysed by alpha-L-arabinofuranosidase: EFAU085_02409, EFAU085_02414.
- D-Mannose => D-Mannose 6-phosphate. Protein N(pi)-phospho-L-histidine + D-Mannose <=> Protein histidine + D-Mannose 6-phosphate (R02630, EC 2.7.1.191). Catalysed by mannose PTS system EIIA component: EFAU085_00625, EFAU085_01531, EFAU085_01856; mannose PTS system EIIAB component: EFAU085_00812, EFAU085_00813, EFAU085_01534; mannose PTS system EIIC component: EFAU085_00814, EFAU085_01860; mannose PTS system EIID component: EFAU085_00815, EFAU085_01858.
- D-Fructose => D-Fructose 6-phosphate. ATP + D-Fructose <=> ADP + D-Fructose 6-phosphate (R00760, EC 2.7.1.4). Catalysed by fructokinase: EFAU085_00631, EFAU085_01862, EFAU085_02637, gmuE (EFAU085_p2060).
- D-Glucose => alpha-D-Glucose 6-phosphate. Protein N(pi)-phospho-L-histidine + D-Glucose <=> Protein histidine + alpha-D-Glucose 6-phosphate (R02738, EC 2.7.1.199). Catalysed by sugar PTS system EIIA component: EFAU085_01059, EFAU085_01863.

Compounds on the reference map, across all species
UDP-glucose; D-Glucose; UDP-N-acetyl-alpha-D-glucosamine; UDP-alpha-D-galactose; D-Fructose 6-phosphate; D-Fructose; GDP-mannose; D-Glucose 1-phosphate; N-Acetyl-D-glucosamine; D-Mannose; UDP-glucuronate; D-Xylose; UDP-D-xylose; D-Glucuronate; UDP-N-acetyl-D-galactosamine; D-Arabinose; L-Arabinose; alpha-D-Glucose; D-Mannose 6-phosphate; GDP-L-fucose; D-Glucosamine; D-Galacturonate; D-Glucosamine 6-phosphate; N-Acetyl-D-glucosamine 6-phosphate; GDP-glucose; alpha-D-Galactose 1-phosphate; Chitin; ADP-glucose; CDP-glucose; UDP-D-galacturonate; D-Mannose 1-phosphate; N-Acetyl-D-mannosamine; alpha-D-Glucose 6-phosphate; Pectin; Chitosan; dTDP-glucose; UDP-L-arabinose; GDP-D-mannuronate; alpha-D-Galactose; L-Fucose; UDP-N-acetylmuramate; N-Acetyl-D-galactosamine; UDP-N-acetyl-D-mannosamine; UDP-apiose; Chitobiose; D-Galactosamine; GDP-L-galactose; 1,4-beta-D-Xylan; Arabinan; N-Acetylmuramate; L-Fucose 1-phosphate; UDP-alpha-D-galactofuranose; alpha-D-Xylose 1-phosphate; beta-L-Arabinose 1-phosphate; 1-Phospho-alpha-D-galacturonate; N-Acetyl-D-mannosamine 6-phosphate; N-Acetyl-alpha-D-glucosamine 1-phosphate; UDP-N-acetyl-3-(1-carboxyvinyl)-D-glucosamine; D-Glucuronate 1-phosphate; D-Glucosaminide; alpha-D-Glucosamine 1-phosphate; N-Acetyl-D-galactosamine 6-phosphate; D-Galactosamine 6-phosphate; UDP-6-sulfoquinovose; GDP-L-gulose; alpha-D-Arabinopyranose 1-phosphate; N-Acetylmuramic acid 6-phosphate; GDP-D-arabinopyranose; N-Acetyl-alpha-D-galactosamine 1-phosphate; UDP-L-arabinofuranose; 1,6-Anhydro-N-acetyl-beta-muramate; N-Acetylmuramic acid alpha-1-phosphate; alpha-D-Galactosamine 1-phosphate

Name of this pathway: Amino sugar and nucleotide sugar metabolism - Enterococcus faecium Aus0085
KEGG pathway efau00520
Class: Metabolism > Glycan biosynthesis and metabolism

Modules complete in this genome
- UDP-Glc biosynthesis, Glc => UDP-Glc (M00549)
- UDP-Gal biosynthesis, Gal => UDP-Gal (M00554)
- UDP-GlcNAc biosynthesis, prokaryotes, Fru-6P => UDP-GlcNAc (M00909)
- UDP-MurNAc biosynthesis, Fru-6P => UDP-MurNAc (M00995)

Related pathways
- Glycolysis / Gluconeogenesis; Pentose and glucuronate interconversions; Fructose and mannose metabolism; Galactose metabolism; Ascorbate and aldarate metabolism; Starch and sucrose metabolism; Streptomycin biosynthesis; Polyketide sugar unit biosynthesis; Acarbose and validamycin biosynthesis; Lipopolysaccharide biosynthesis; Biosynthesis of various nucleotide sugars; Peptidoglycan biosynthesis
